(R,R)-butane-2,3-diol biosynthesis in Colletotrichum shisoi

Class: Polyol metabolism. Proteins placed by automatic annotation (unreviewed entries).

Sub-pathway: (R,R)-butane-2,3-diol from pyruvate
Step 2 of 3: acetolactate decarboxylase (EC 4.1.1.5). Genes: BudA (CSHISOI_08535, A0A5Q4BJS8)
  (2S)-2-acetolactate + H(+) = (R)-acetoin + CO2 [RHEA:21580]
